EMBL GEMs Aequorivita capsosiphonis DSM 23843: Lysine metabolism
Organism: Aequorivita capsosiphonis DSM 23843
16 reactions and 9 genes.
The model file names no subsystems; reactions are grouped by the subsystem or pathway that their identifiers have in BiGG, VMH, KEGG or MetaCyc, so a group may be only a fragment of its pathway.

- L-Lysine + O2 -> CO2 + H+ + H2O + 5-Aminopentanamide in the cytosol. Lysine oxygenase (EC 1.13.12.2), no gene assigned.
- H2O + 5-Aminopentanamide -> 5-Aminopentanoate + Ammonia in the cytosol. APENTAMAH (EC 3.5.1.30), encoded by WP_026451079.1.
- 2-Oxoglutarate + 5-Aminopentanoate <-> L-Glutamate + 5-Oxopentanoate in the cytosol. 5-aminopentanoate:2-oxoglutarate aminotransferase (EC 2.6.1.48), encoded by WP_026452200.1.
- L-Glutamate + 2 Oxoadipate <-> 2-Oxoglutarate + L 2 Aminoadipate in the cytosol. 2 aminoadipate transaminase (EC 2.6.1.39), no gene assigned.
- H2O + NAD+ + 5-Oxopentanoate -> 2 H+ + NADH + Glutarate in the cytosol. Glutarate-semialdehyde:NAD+ oxidoreductase (EC 1.2.1.20), encoded by WP_026450023.1 or WP_026451656.1.
- ATP + CoA + Glutarate -> ADP + Phosphate + Glutaryl-CoA in the cytosol. Glutaryl-CoA synthetase (EC 6.2.1.6), encoded by WP_026452051.1.
- FAD + H+ + Glutaryl-CoA -> Crotonoyl-CoA + CO2 + FADH2 in the cytosol. Glutaryl-CoA dehydrogenase (citosol) (EC 1.3.99.7), encoded by WP_026451021.1.
- L-Lysine <-> D-Lysine in the cytosol. Lysine racemase (EC 5.1.1.9), no gene assigned.
- Pyruvate + D-Lysine <-> D-Alanine + 6-Amino-2-oxohexanoate in the cytosol. D Lysinepyruvate aminotransferase, no gene assigned.
- 6-Amino-2-oxohexanoate <-> H2O + Delta1-Piperideine-2-carboxylate in the cytosol. PPD2CSPp spontaneous cyclization reaction, no gene assigned.
- H+ + NADPH + Delta1-Piperideine-2-carboxylate -> NADP+ + L-Pipecolate in the cytosol. L PipecolateNADP 2 oxidoreductase (EC 1.5.1.21), no gene assigned.
- O2 + L-Pipecolate -> H+ + Hydrogen peroxide + 2,3,4,5-Tetrahydropyridine-2-carboxylate in the cytosol. L Pipecolateoxygen 1 6 oxidoreductase (EC 1.5.3.7), no gene assigned.
- H+ + H2O + 2,3,4,5-Tetrahydropyridine-2-carboxylate <-> L 2 Aminoadipate 6 semialdehyde in the cytosol. AAPSAS (EC 1.2.1.31, 1.4.1.18), no gene assigned.
- H2O + NAD+ + L 2 Aminoadipate 6 semialdehyde -> 2 H+ + NADH + L 2 Aminoadipate in the cytosol. L-aminoadipate-semialdehyde dehydrogenase (NADH) (EC 1.2.1.31), encoded by WP_026452104.1.
- H+ + 2 Oxoadipate + Lipoamide -> CO2 + S-Glutaryldihydrolipoamide in the cytosol. 2 Oxoadipatelipoamde 2 oxidoreductase decarboxylating and acceptor succinylating (EC 1.2.4.2), encoded by WP_026450908.1.
- CoA + S-Glutaryldihydrolipoamide -> Dihydrolipoamide + Glutaryl-CoA in the cytosol. Glutaryl CoAdihydrolipoamide S succinyltransferase (EC 2.3.1.61), encoded by WP_026450910.1.